Thiamine biosynthesis in Sediminibacterium TEGAF015

Genome GCF_025997995.1 (Bacteroidota); 2 of 11 orthologous groups present.

- ThiH, 2-iminoacetate synthase ThiH (COG1060; EC 4.1.99.19): TEGAF0_RS02845 (WP_264899903.1, 382 aa), TEGAF0_RS08485 (WP_264897721.1, 388 aa)
- ThiL, Thiamine monophosphate kinase (COG0611; EC 2.7.4.16): TEGAF0_RS10455 (WP_264898127.1, 342 aa)
Not found in this genome: ThiC (COG0422), ThiD (COG0351), ThiS (COG2104), ThiE (COG0352), ThiI (COG0301), ThiG (COG2022), ThiM (COG2145), ThiN (COG1564), ThiR (COG1992)
